A KEGG organism pathway
Organism: Brevibacterium sp. CS2 (Prokaryotes > Bacteria > Actinomycetota > Brevibacterium)
Derived from the reference map by orthology, which does not show that the pathway is active here.

[Reaction sequence 1]
(1) Pantothenate => D-4'-Phosphopantothenate. ATP + Pantothenate <=> ADP + D-4'-Phosphopantothenate (R03018, EC 2.7.1.33). Catalysed by type I pantothenate kinase: FDF13_07055.
(2) D-4'-Phosphopantothenate => (R)-4'-Phosphopantothenoyl-L-cysteine. CTP + D-4'-Phosphopantothenate + L-Cysteine <=> CMP + Diphosphate + (R)-4'-Phosphopantothenoyl-L-cysteine (R04231, EC 6.3.2.5). Catalysed by phosphopantothenoylcysteine decarboxylase / phosphopantothenate---cysteine ligase: coaBC (FDF13_11775).
(3) (R)-4'-Phosphopantothenoyl-L-cysteine => Pantetheine 4'-phosphate. (R)-4'-Phosphopantothenoyl-L-cysteine <=> Pantetheine 4'-phosphate + CO2 (R03269, EC 4.1.1.36). Catalysed by phosphopantothenoylcysteine decarboxylase / phosphopantothenate---cysteine ligase: coaBC.
(4) Pantetheine 4'-phosphate <=> Dephospho-CoA. ATP + Pantetheine 4'-phosphate <=> Diphosphate + Dephospho-CoA (R03035, EC 2.7.7.3). Catalysed by pantetheine-phosphate adenylyltransferase: coaD (FDF13_13890).
(5) Dephospho-CoA => CoA. ATP + Dephospho-CoA <=> ADP + CoA (R00130, EC 2.7.1.24). Catalysed by dephospho-CoA kinase: FDF13_11610.

[Reaction sequence 2 (genes listed for only part of it)]
(1) L-Valine <=> 3-Methyl-2-oxobutanoic acid. L-Valine + 2-Oxoglutarate <=> 3-Methyl-2-oxobutanoic acid + L-Glutamate (R01214, EC 2.6.1.42). Catalysed by branched-chain amino acid aminotransferase: FDF13_14040.
(2) 3-Methyl-2-oxobutanoic acid => 2-Dehydropantoate. Reaction R01226. No gene is listed for this step.
(3) 2-Dehydropantoate <=> (R)-Pantoate. (R)-Pantoate + NADP+ <=> 2-Dehydropantoate + NADPH + H+ (R02472, EC 1.1.1.169). Catalysed by 2-dehydropantoate 2-reductase: FDF13_06155.
(4) New starting compound: L-Aspartate => beta-Alanine. Reaction R00489. No gene is listed for this step.
(5) (R)-Pantoate + beta-Alanine => Pantothenate. ATP + (R)-Pantoate + beta-Alanine <=> AMP + Diphosphate + Pantothenate (R02473, EC 6.3.2.1). Catalysed by pantoate--beta-alanine ligase: FDF13_10365.

[Further reactions]
3-Aminopropanal => beta-Alanine. 3-Aminopropanal + NAD+ + H2O <=> beta-Alanine + NADH + H+ (R00904, EC 1.2.1.3). Catalysed by aldehyde dehydrogenase (NAD+): FDF13_05535, FDF13_06180.
CoA + Apo-[acyl-carrier protein] => Acyl-carrier protein + Adenosine 3',5'-bisphosphate. CoA + Apo-[acyl-carrier protein] <=> Adenosine 3',5'-bisphosphate + Acyl-carrier protein (R01625, EC 2.7.8.7, 2.7.8.-). Catalysed by holo-[acyl-carrier protein] synthase: FDF13_07065; 4'-phosphopantetheinyl transferase: FDF13_12830.
Pyruvate => (S)-2-Acetolactate. (S)-2-Acetolactate + CO2 <=> 2 Pyruvate (R00226, EC 2.2.1.6). Catalysed by acetolactate synthase I/II/III large subunit: FDF13_02910, FDF13_05745, FDF13_07385, FDF13_10385, FDF13_14085; acetolactate synthase I/III small subunit: ilvN (FDF13_14080).
(S)-2-Acetolactate => (R)-2,3-Dihydroxy-3-methylbutanoate. (R)-2,3-Dihydroxy-3-methylbutanoate + NADP+ <=> (S)-2-Acetolactate + NADPH + H+ (R04439, EC 1.1.1.86). Catalysed by ketol-acid reductoisomerase: ilvC (FDF13_14075).
(R)-2,3-Dihydroxy-3-methylbutanoate => 3-Methyl-2-oxobutanoic acid. (R)-2,3-Dihydroxy-3-methylbutanoate <=> 3-Methyl-2-oxobutanoic acid + H2O (R04441, EC 4.2.1.9). Catalysed by dihydroxy-acid dehydratase: ilvD (FDF13_14205).
3-Ureidopropionate => beta-Alanine. 3-Ureidopropionate + H2O <=> beta-Alanine + CO2 + Ammonia (R00905, EC 3.5.1.6). Catalysed by beta-ureidopropionase / N-carbamoyl-L-amino-acid hydrolase: FDF13_05735.
Pantetheine => Pantetheine 4'-phosphate. ATP + Pantetheine <=> ADP + Pantetheine 4'-phosphate (R02971, EC 2.7.1.33). Catalysed by type I pantothenate kinase: FDF13_07055.
N-((R)-Pantothenoyl)-L-cysteine => (R)-4'-Phosphopantothenoyl-L-cysteine. ATP + N-((R)-Pantothenoyl)-L-cysteine <=> ADP + (R)-4'-Phosphopantothenoyl-L-cysteine (R04391, EC 2.7.1.33). Catalysed by type I pantothenate kinase: FDF13_07055.

[Compounds on the reference map, across all species]
CoA; Pyruvate; L-Aspartate; Adenosine 3',5'-bisphosphate; L-Cysteine; beta-Alanine; Uracil; 3-Methyl-2-oxobutanoic acid; L-Valine; Acyl-carrier protein; 5,6-Dihydrouracil; (R)-Pantoate; Spermine; Pantetheine; Pantothenate; Dephospho-CoA; 2-Dehydropantoate; (R)-4-Dehydropantoate; (R)-3,3-Dimethylmalate; Pantetheine 4'-phosphate; 3-Ureidopropionate; D-4'-Phosphopantothenate; Apo-[acyl-carrier protein]; N-((R)-Pantothenoyl)-L-cysteine; (R)-2,3-Dihydroxy-3-methylbutanoate; (R)-4'-Phosphopantothenoyl-L-cysteine; 3-Aminopropanal; Pantothenol; (S)-2-Acetolactate; (R)-4-Phosphopantoate

This pathway is Pantothenate and CoA biosynthesis - Brevibacterium sp. CS2.
KEGG pathway bri00770
Class: Metabolism > Metabolism of cofactors and vitamins

[Modules complete in this genome]
Valine/isoleucine biosynthesis, pyruvate => valine / 2-oxobutanoate => isoleucine (M00019)
Coenzyme A biosynthesis, pantothenate => CoA (M00120)

[Related pathways]
Glycolysis / Gluconeogenesis; Pyrimidine metabolism; Alanine, aspartate and glutamate metabolism; Cysteine and methionine metabolism; Arginine and proline metabolism; beta-Alanine metabolism; Propanoate metabolism
